One subsystem of KBase model GCF_001439585.2, a genome-scale metabolic model of Aneurinibacillus sp. XH2: 6 reactions and 9 genes.
The model file names no subsystems; reactions are grouped by the subsystem or pathway that their identifiers have in BiGG, VMH, KEGG or MetaCyc, so a group may be only a fragment of its pathway.

1. 2-phenylacetamide amidohydrolase, EC 3.5.1.4
   H2O + H+ + 2-Phenylacetamide ⇌ NH3 + PACT  (cytosol)
   Genes: ACH33_RS05770

2. acetaldehyde:NAD+ oxidoreductase (CoA-acetylating), EC 1.2.1.10
   NAD + CoA + Acetaldehyde ⇌ NADH + Acetyl-CoA + H+  (cytosol)
   Genes: ACH33_RS10370

3. (S)-3-hydroxyacyl-CoA:NAD+ oxidoreductase, EC 1.1.1.157, 1.1.1.35
   NAD + 4 H+ + (3S)-3-Hydroxyadipyl-CoA ⇌ NADH + 3-Oxoadipyl-CoA  (cytosol)
   Genes: ACH33_RS08110 and ACH33_RS10900

4. 4-hydroxy-2-oxopentanoate pyruvate-lyase (acetaldehyde-forming), EC 4.1.3.39
   Pyruvate + Acetaldehyde ⇌ 4-Hydroxy-2-oxovalerate  (cytosol)
   Genes: ACH33_RS11585 and ACH33_RS11700

5. L-Phenylalanine:2-oxoglutarate aminotransferase, EC 2.6.1.1, 2.6.1.5, 2.6.1.57
   2-Oxoglutarate + L-Phenylalanine ⇌ L-Glutamate + Phenylpyruvate  (cytosol)
   Genes: ACH33_RS12315 and ACH33_RS17780

6. Phenylpyruvate:oxygen oxidoreductase (hydroxylating,decarboxylating), EC 1.13.11.27
   O2 + Phenylpyruvate → CO2 + 2-Hydroxyphenylacetate  (cytosol)
   Genes: ACH33_RS17790

Subsystem: Phenylalanine metabolism